# Homologous recombination - Gracilinanus agilis (agile gracile opossum)
KEGG pathway gas03440
Organism: Gracilinanus agilis (agile gracile opossum) (Eukaryotes > Animals > Mammals > Didelphimorphia)
Projected from a reference pathway through KEGG orthologs, so not all of it need apply to this organism.
Class: Genetic Information Processing > Replication and repair

[Interactions and regulation (reference wiring, genes placed by orthology)]
* Key: -> activation, -| inhibition, => induced expression, =| repressed expression, --- binding, -+- dissociation, ..> indirect effect, -/- lost interaction, ... state change.
* ATM phosphorylates BRCA1
* BRCA1 --- BRIP1; BARD1; RBBP8/123246169 [RBBP8]; PALB2; ABRAXAS1/123253788 [FAM175A]
* BRCA1 is linked to BRCA2 and SEM1 (relation type not given)
* RBBP8/123246169 [RBBP8] --- MRE11
* BRIP1 --- TOPBP1/123249778 [TOPBP1]
* BRCA2 --- SEM1
* PALB2 --- BRCA2
* RAD50 --- MRE11; RBBP8/123246169 [RBBP8]
* RAD50 is linked to NBN (relation type not given)
* BABAM1 --- BABAM2; BRCC3/123247198 [BRCC3]; ABRAXAS1/123253788 [FAM175A]
* BABAM1 is linked to UIMC1 (relation type not given)
* SYCP3 -| BRCA2

[Genes]
* PNPT1 (123236865): polyribonucleotide nucleotidyltransferase 1, mitochondrial [K00962; EC 2.7.7.8]
* CDK1 (123236533): cyclin-dependent kinase 1 [K02087; EC 2.7.11.22, 2.7.11.23]
* CDK2 (123248961): cyclin-dependent kinase 2 isoform X1 [K02206; EC 2.7.11.22]
* MCM5 (123248887): DNA replication licensing factor MCM5 [K02209; EC 5.6.2.3]
* MCM7 (123244893): DNA replication licensing factor MCM7 isoform X1 [K02210; EC 5.6.2.3]
* MCM4 (123231722): DNA replication licensing factor MCM4 [K02212; EC 5.6.2.3]
* CHEK1 (123238925): serine/threonine-protein kinase Chk1 isoform X1 [K02216; EC 2.7.11.1]
* POLD1 (123255072): DNA polymerase delta catalytic subunit [K02327; EC 2.7.7.7]
* POLD2 (123235029): DNA polymerase delta subunit 2 [K02328]
* MCM2 (123247323): DNA replication licensing factor MCM2 [K02540; EC 5.6.2.3]
* MCM3 (123244778): LOW QUALITY PROTEIN: DNA replication licensing factor MCM3 [K02541; EC 5.6.2.3]
* MCM6 (123239334): DNA replication licensing factor MCM6 [K02542; EC 5.6.2.3]
* RAD1 (123231518): cell cycle checkpoint protein RAD1 [K02830; EC 3.1.11.2]
* SSBP1 (123249028): single-strand DNA-binding protein [K03111]
* TOP3A (123235592): DNA topoisomerase 3-alpha isoform X1 [K03165; EC 5.6.2.1]
* TOP3B (123245704): DNA topoisomerase 3-beta-1 [K03165; EC 5.6.2.1]
* POLD3 (123240504): DNA polymerase delta subunit 3 [K03504]
* TP53 (123244534): cellular tumor antigen p53 [K04451]
* RAD51 (123235965): DNA repair protein RAD51 [K04482]
* ATM (123241475): serine-protein kinase ATM isoform X1 [K04728; EC 2.7.11.1]
* ATR (123241957): serine/threonine-protein kinase ATR [K06640; EC 2.7.11.1]
* CHEK2 (123256922): serine/threonine-protein kinase Chk2 [K06641; EC 2.7.11.1]
* RAD17 (123231424): cell cycle checkpoint protein [K06662]
* 123250331: cell cycle checkpoint protein [K06662]
* RPA1 (123247444): replication factor A1 [K07466]
* MLH1 (123246738): DNA mismatch repair protein MLH1 [K08734]
* MSH6 (123233330): DNA mismatch repair protein MSH6 [K08737]
* BRCA2 (123238851): breast cancer 2 susceptibility protein [K08775]
* MUS81 (123253098): crossover junction endonuclease MUS81 [K08991; EC 3.1.22.-]
* SLX4 (123231693): structure-specific endonuclease subunit SLX4 (BTB/POZ domain-containing protein 12) [K10484]
* 123234671: ubiquitin-conjugating enzyme E2 N-like [K10580; EC 2.3.2.23]
* UBE2N (123250129): ubiquitin-conjugating enzyme E2 N [K10580; EC 2.3.2.23]
* 123253113: ubiquitin-conjugating enzyme E2 N [K10580; EC 2.3.2.23]
* HERC2 (123241731): E3 ubiquitin-protein ligase HERC2 [K10595; EC 2.3.2.26]
* BRCA1 (123245322): breast cancer type 1 susceptibility protein [K10605; EC 2.3.2.27]
* RAD18 (123247177): E3 ubiquitin-protein ligase RAD18 [K10627; EC 2.3.2.27]
* RNF8 (123245467): E3 ubiquitin-protein ligase RNF8 isoform X1 [K10667; EC 2.3.2.27]
* BARD1 (123240124): BRCA1-associated RING domain protein 1 [K10683]
* TOPBP1 (123248793): topoisomerase (DNA) II binding protein 1 [K10728]
* 123249778: topoisomerase (DNA) II binding protein 1 [K10728]
* RECQL4 (123231998): ATP-dependent DNA helicase Q4 [K10730; EC 5.6.2.4]
* RPA2 (123241034): replication factor A2 [K10739]
* 123241038: replication factor A2 [K10739]
* RPA3 (123249144): replication factor A3 [K10740]
* DNA2 (123236527): DNA replication ATP-dependent helicase/nuclease DNA2 [K10742; EC 5.6.2.3, 3.1.-.-]
* EXO1 (123246019): exonuclease 1 [K10746; EC 3.1.-.-]
* LIG1 (123256108): DNA ligase 1 [K10747; EC 6.5.1.1, 6.5.1.6, 6.5.1.7]
* MRE11 (123241332): double-strand break repair protein MRE11 [K10865]
* RAD50 (123237627): DNA repair protein RAD50 isoform X1 [K10866; EC 3.6.-.-]
* NBN (123240646): nibrin isoform X1 [K10867]
* RAD51B (123233983): RAD51-like protein 1 [K10869]
* RAD51C (123245352): RAD51-like protein 2 [K10870]
* RAD51D (123254776): RAD51-like protein 3 [K10871]
* RAD52 (123249680): DNA repair and recombination protein RAD52 [K10873]
* RAD54L (123245825): DNA repair and recombination protein RAD54 and RAD54-like protein [K10875; EC 5.6.2.-]
* RAD54B (123231888): DNA repair and recombination protein RAD54B [K10877; EC 5.6.2.-]
* XRCC2 (123248899): DNA-repair protein XRCC2 [K10879]
* XRCC3 (123237613): DNA-repair protein XRCC3 [K10880]
* SEM1 (123248949): 26 proteasome complex subunit DSS1 [K10881]
* FANCM (123235832): fanconi anemia group M protein [K10896]
* PALB2 (123231082): partner and localizer of BRCA2 [K10897]
* WRN (123251266): Werner syndrome ATP-dependent helicase [K10900; EC 5.6.2.4]
* BLM (123236208): Bloom syndrome protein [K10901; EC 5.6.2.4]
* RECQL5 (123247767): ATP-dependent DNA helicase Q5 [K10902; EC 5.6.2.4]
* HUS1 (123230745): checkpoint protein HUS1 isoform X1 [K10903]
* RMI1 (123231035): RecQ-mediated genome instability protein 1 [K10990]
* RAD9A (123251269): cell cycle checkpoint control protein RAD9A [K10994; EC 3.1.11.2]
* RTEL1 (123237169): regulator of telomere elongation helicase 1 [K11136; EC 5.6.2.3]
* 123230726: histone H2A type 2-B [K11251]
* 123230749: histone H2A-beta, sperm-like [K11251]
* 123230750: histone H2A-beta, sperm-like [K11251]
* 123234394: core histone macro-H2A.2 [K11251]
* 123235020: histone H2A.V [K11251]
* 123237645: core histone macro-H2A.1 isoform X1 [K11251]
* 123241750: histone H2A-beta, sperm-like [K11251]
* 123242112: histone H2AX [K11251]
* 123243895: histone H2A type 1 [K11251]
* 123243897: histone H2A type 1 [K11251]
* 123243898: histone H2A type 1-F [K11251]
* 123243905: histone H2A type 1-J [K11251]
* 123244240: histone H2B type 2-E-like [K11251]
* 123244242: histone H2A type 2-C [K11251]
* 123253100: histone H2A.Z [K11251]
* 123256719: histone H2A type 1-D-like [K11251]
* PDS5B (123240583): sister chromatid cohesion protein PDS5 homolog B [K11267]
* PDS5A (123251229): sister chromatid cohesion protein PDS5 homolog A [K11267]
* 123244241: histone H1.4-like [K11275]
* 123248553: histone H1.0 [K11275]
* 123247198: BRCA1/BRCA2-containing complex subunit 3 [K11864; EC 3.4.19.-]
* BRCC3 (123253425): BRCA1/BRCA2-containing complex subunit 3 [K11864; EC 3.4.19.-]
* BABAM2 (123237065): BRCA1-A complex subunit BRE [K12173]
* SLX1A (123230832): structure-specific endonuclease subunit SLX1 [K15078; EC 3.6.1.-]
* PIF1 (123236147): ATP-dependent DNA helicase PIF1 [K15255; EC 5.6.2.3]
* GEN1 (123234466): holliday junction resolvase GEN1/YEN1 [K15338; EC 3.1.-.-]
* BRIP1 (123243611): Fanconi anemia group J protein [K15362; EC 5.6.2.3]
* RMI2 (123231101): RecQ-mediated genome instability protein 2 [K15365]
* PIAS4 (123243024): E3 SUMO-protein ligase PIAS4 [K16065; EC 2.3.2.27]
* SYCP3 (123250111): synaptonemal complex protein 3 [K19528]
* RBBP8 (123239321): DNA endonuclease RBBP8 [K20773; EC 3.1.-.-]
* 123246169: DNA endonuclease RBBP8 [K20773; EC 3.1.-.-]
* ABRAXAS1 (123250916): BRCA1-A complex subunit Abraxas [K20774]
* 123253788: BRCA1-A complex subunit Abraxas [K20774]
* UIMC1 (123233771): BRCA1-A complex subunit RAP80 [K20775]
* BABAM1 (123232207): BRISC and BRCA1-A complex member 1 [K20776]
* RNF168 (123239442): E3 ubiquitin-protein ligase RNF168 [K20779; EC 2.3.2.31]
* MDC1 (123245047): mediator of DNA damage checkpoint protein 1 [K20780]
* TP53BP1 (123234067): tumor suppressor p53-binding protein 1 [K20915]
* NSMCE2 (123241530): E3 SUMO-protein ligase NSE2 [K22756; EC 2.3.2.-]
* FIGNL1 (123230739): fidgetin-like protein 1 [K22766; EC 5.6.2.-]
* SMC5 (123233273): structural maintenance of chromosomes protein 5 [K22803]
* 123253388: structural maintenance of chromosomes protein 6-like [K22804]
* SPIDR (123253636): DNA repair-scaffolding protein [K22806]
* NSMCE1 (123230875): non-structural maintenance of chromosomes element 1 homolog [K22817; EC 2.3.2.27]
* NSMCE4A (123238196): non-structural maintenance of chromosomes element 4 [K22825]
* ZSWIM7 (123247465): zinc finger SWIM domain-containing protein 7 [K25770]
